# Glycerolipid metabolism - Candidatus Nanohalovita haloferacivicina
KEGG pathway nhf00561
Organism: Candidatus Nanohalovita haloferacivicina (Prokaryotes > Archaea > Nanohalarchaeota > Nanohalovita)
Genes are placed on KEGG's reference pathway by orthology. The organism may not use every step.
Only part of this genome's gene assignments is listed here.
Class: Metabolism > Lipid metabolism

## Reactions
1,2-Diacyl-3-alpha-D-glucosyl-sn-glycerol => alpha-Kojibiosyldiacylglycerol. UDP-glucose + 1,2-Diacyl-3-alpha-D-glucosyl-sn-glycerol <=> UDP + alpha-Kojibiosyldiacylglycerol (R05164, EC 2.4.1.208). Catalysed by 1,2-diacylglycerol-3-alpha-glucose alpha-1,2-glucosyltransferase: dgs2 (HBNXNv_0217).
